Organism: Roseimaritima ulvae. Proteins placed by automatic annotation (unreviewed entries).

Member: cytochrome-c oxidase (EC 7.1.1.9). Genes: ctaD_2 (UC8_52110, A0A5B9R178)
  4 Fe(II)-[cytochrome c] + O2 + 8 H(+)(in) = 4 Fe(III)-[cytochrome c] + 2 H2O + 4 H(+)(out) [RHEA:11436]

Pathway: oxidative phosphorylation (energy metabolism) in Roseimaritima ulvae.
